MapMan bin: Protein translocation > nucleus > nucleocytoplasmic transport > nuclear pore complex (NPC) > outer ring > scaffold nucleoporin (NUP107)
Species: Digitaria exilis
Database: MapMan bin assignment (PLAZA 5.0)
Identifier: 23.5.1.1.1.2
Parent bin: Protein translocation > nucleus > nucleocytoplasmic transport > nuclear pore complex (NPC) > outer ring

Genes assigned to this bin (2):
- Dexi8A01G0016460
- Dexi8B01G0014760
